Photosynthesis > photophosphorylation > chlororespiration > NADH dehydrogenase-like (NDH) complex > subcomplex A > component NdhK
Davidia involucrata, MapMan bin assignment (PLAZA 5.0)

Identifier: 1.1.8.1.2.4
Parent bin: Photosynthesis > photophosphorylation > chlororespiration > NADH dehydrogenase-like (NDH) complex > subcomplex A

Genes assigned to this bin (1):
- Dinv29306
